16bestgem Nannochloropsis gaditana: retinol biosynthesis
Organism: Microchloropsis gaditana
3 reactions and 14 genes.

reaction | equation | compartment | EC | gene rule | PMID
all-trans retinyl-ester hydrolase | an all-trans-retinyl ester + H2O -> all-trans-retinol + a fatty acid + H+ | cytosol | - | (Naga_100044g12) or (Naga_100005g92 and Naga_100043g20) or (Naga_100065g28) | -
retinol dehydrogenase 14 | all-trans-retinol + NADP+ <-> NADPH + all-trans-retinal + H+ | cytosol | - | (Naga_100008g96 and Naga_100017g16) or (Naga_100237g3) or (Naga_100073g10) or (Naga_100003g46) or (Naga_100159g3) or (Naga_100008g96) or (Naga_100024g27) | -
triacylglycerol lipase | H2O + a dietary all-trans-retinyl ester -> all-trans-retinol + a fatty acid + H+ | cytosol | - | (Naga_100057g25) or (Naga_100013g62) or (Naga_100045g8) | -